Steroid biosynthesis in Cryptococcus neoformans
Subsystem of Cryptococcus neoformans var. grubii H99 (sysyboom/iCNG99), a genome-scale metabolic model of Cryptococcus neoformans. It holds 47 reactions and 17 genes.

1. farnesyl-diphosphate:farnesyl-diphosphate farnesyltransferase, EC 2.5.1.21, 2.5.1.96, 2.5.1.103
   2 trans,trans-Farnesyl diphosphate => Presqualene diphosphate + H+ + Diphosphate  (cytoplasm)
   Genes: CNAG_07510
   Note: homology;annotation;merlin

2. presqualene-diphosphate diphosphate-lyase (reducing, squalene-forming), EC 1.3.1.96, 2.5.1.21
   Presqualene diphosphate + NADPH => Squalene + NADP+ + Diphosphate  (cytoplasm)
   Genes: CNAG_07510
   Note: homology;annotation;merlin

3. squalene,NADPH-hemoprotein:oxygen oxidoreductase (2,3-epoxidizing), EC 1.14.14.17
   Squalene + Oxygen + 2 H+ + [Reduced NADPH---hemoprotein reductase] => H2O + [Oxidized NADPH---hemoprotein reductase] + (S)-2,3-Epoxysqualene  (endoplasmic reticulum)
   Genes: CNAG_06829
   Note: homology;annotation

4. (S)-2,3-Epoxysqualene mutase (cyclizing, lanosterol-forming), EC 5.4.99.7
   (S)-2,3-Epoxysqualene => Lanosterol  (endoplasmic reticulum)
   Genes: CNAG_01129
   Note: homology;annotation

5. lanosterol,[reduced NADPH---hemoprotein reductase]:oxygen oxidoreductase (14-methyl cleaving), EC 1.14.14.154
   3 Oxygen + Lanosterol + 5 H+ + 3 [Reduced NADPH---hemoprotein reductase] => 4 H2O + Formate + 4,4-Dimethyl-5alpha-cholesta-8,14,24-trien-3beta-ol + 3 [Oxidized NADPH---hemoprotein reductase]  (endoplasmic reticulum)
   Genes: CNAG_00040
   Note: homology;annotation

6. 4,4-dimethyl-5a-cholesta-8,24-dien-3b-ol:NADP+ D14-oxidoreductase, EC 1.3.1.70
   NADPH + H+ + 4,4-Dimethyl-5alpha-cholesta-8,14,24-trien-3beta-ol => NADP+ + 14-Demethyllanosterol  (endoplasmic reticulum)
   Genes: CNAG_00117
   Note: homology;annotation

7. 14-demethyllanosterol,ferrocytochrome-b5:oxygen oxidoreductase (hydroxylating), EC 1.14.18.9
   3 Oxygen + 5 H+ + 6 Ferrocytochrome b5 + 14-Demethyllanosterol => 4 H2O + 6 Ferricytochrome b5 + 4alpha-Methylzymosterol-4-carboxylate  (endoplasmic reticulum)
   Genes: CNAG_01737
   Note: homology;annotation

8. rxn07325, EC 1.1.1.170
   NADP+ + 4alpha-Methylzymosterol-4-carboxylate => NADPH + 3-Keto-4-methylzymosterol + CO2  (endoplasmic reticulum)
   Genes: CNAG_04605
   Note: homology;annotation

9. 4alpha-methylzymosterol:NADP+ 3-oxidoreductase, EC 1.1.1.270
   NADPH + H+ + 3-Keto-4-methylzymosterol => NADP+ + 4alpha-Methylzymosterol  (endoplasmic reticulum)
   Genes: CNAG_07437
   Note: homology;annotation

10. 4alpha-methylzymosterol,ferrocytochrome-b5:oxygen oxidoreductase (hydroxylating), EC 1.14.18.9
   3 Oxygen + 5 H+ + 6 Ferrocytochrome b5 + 4alpha-Methylzymosterol => 4 H2O + 6 Ferricytochrome b5 + 4alpha-Carboxy-5alpha-cholesta-8,24-dien-3beta-ol  (endoplasmic reticulum)
   Genes: CNAG_01737
   Note: homology;annotation

11. 4alpha-carboxy-5alpha-cholesta-8,24-dien-3beta-ol:NADP+ 3-oxidoreductase (decarboxylating), EC 1.1.1.170
   NADP+ + 4alpha-Carboxy-5alpha-cholesta-8,24-dien-3beta-ol => NADPH + CO2 + Zymosterone  (endoplasmic reticulum)
   Genes: CNAG_04605
   Note: homology;annotation

12. zymosterol:NADP+ 3-oxidoreductase, EC 1.1.1.270
   NADPH + H+ + Zymosterone => NADP+ + Zymosterol  (endoplasmic reticulum)
   Genes: CNAG_07437
   Note: homology;annotation

13. S-Adenosyl-L-methionine:zymosterol C-methyltransferase, EC 2.1.1.41
   S-Adenosyl-L-methionine + Zymosterol => S-Adenosyl-L-homocysteine + H+ + Fecosterol  (endoplasmic reticulum)
   Genes: CNAG_03819
   Note: homology;annotation

14. C-8 sterol isomerase
   Fecosterol => Episterol  (endoplasmic reticulum)
   Genes: CNAG_00854
   Note: homology;annotation

15. F00033_er, EC 1.3.1.71
   NADPH + H+ + Episterol => NADP+ + Fungisterol  (endoplasmic reticulum)
   Genes: CNAG_02830
   Note: ergosterol alternative pathway

16. F00034_er, EC 1.14.19.41
   Oxygen + NADPH + H+ + Fungisterol => NADP+ + 2 H2O + 24-Methylcholesta-7,22-dien-3beta-ol  (endoplasmic reticulum)
   Genes: CNAG_06644
   Note: ergosterol alternative pathway

17. F00035_er, EC 1.14.19.20
   Oxygen + 2 H+ + 2 Ferrocytochrome b5 + 24-Methylcholesta-7,22-dien-3beta-ol => 2 H2O + 2 Ferricytochrome b5 + Ergosterol  (endoplasmic reticulum)
   Genes: CNAG_00519
   Note: ergosterol alternative pathway

18. episterol,ferrocytochrome b5:oxygen oxidoreductase 5,6-dehydrogenating, EC 1.14.19.20
   Oxygen + 2 H+ + 2 Ferrocytochrome b5 + Episterol => 2 H2O + 2 Ferricytochrome b5 + 5-Dehydroepisterol  (endoplasmic reticulum)
   Genes: CNAG_00519
   Note: homology;annotation

19. ergosta-5,7,24(28)-trien-3beta-ol,NADPH:oxygen oxidoreductase (22,23-dehydrogenating), EC 1.14.19.41
   Oxygen + NADPH + H+ + 5-Dehydroepisterol => NADP+ + 2 H2O + Ergosta-5,7,22,24(28)-tetraen-3beta-ol  (endoplasmic reticulum)
   Genes: CNAG_06644
   Note: homology;annotation

20. ergosterol:NADP+ Delta24(24(1))-oxidoreductase, EC 1.3.1.71
   NADPH + H+ + Ergosta-5,7,22,24(28)-tetraen-3beta-ol => NADP+ + Ergosterol  (endoplasmic reticulum)
   Genes: CNAG_02830
   Note: homology;annotation

21. lanosterol,reduced ferredoxin:oxygen oxidoreductase (14-methyl cleaving), EC 1.14.15.36
   6 Reduced ferredoxin + 3 Oxygen + Lanosterol => 6 Oxidized ferredoxin + 4 H2O + H+ + Formate + 4,4-Dimethyl-5alpha-cholesta-8,14,24-trien-3beta-ol  (endoplasmic reticulum)
   Genes: CNAG_00040
   Note: homology;annotation

22. S-adenosyl-L-methionine:24-methylenelophenol C-methyltransferase, EC 2.1.1.143
   S-Adenosyl-L-methionine + 24-Methylenelophenol => S-Adenosyl-L-homocysteine + H+ + 24-Ethylidenelophenol  (cytoplasm)
   Genes: CNAG_03819

23. 24-ethylidenelophenol,ferrocytochrome-b5:oxygen oxidoreductase (C-4alpha-methyl-hydroxylating), EC 1.14.18.11
   3 Oxygen + 5 H+ + 6 Ferrocytochrome b5 + 24-Ethylidenelophenol => 4 H2O + 6 Ferricytochrome b5 + 4alpha-Carboxy-stigmasta-7,24(24(1))-dien-3beta-ol  (cytoplasm)
   Genes: CNAG_01737

24. 4alpha-carboxy-stigmasta-7,24(24(1))-dien-3beta-ol:NAD+ 3-oxidoreductase (decarboxylating), EC 1.1.1.418
   NAD+ + 4alpha-Carboxy-stigmasta-7,24(24(1))-dien-3beta-ol => NADH + CO2 + Avenastenone  (cytoplasm)
   Genes: CNAG_04605

25. cholesterol ester acylhydrolase, EC 3.1.1.13
   H2O + Cholesterol ester => Fatty acid + Cholesterol  (extracellular)
   Genes: CNAG_02312 or CNAG_00594 or CNAG_04869
   Note: homology;annotation

26. cholesterol ester acylhydrolase, EC 3.1.1.13
   H2O + Cholesterol ester => Fatty acid + Cholesterol  (mitochondria)
   Genes: CNAG_02312 or CNAG_00594 or CNAG_04869
   Note: homology;annotation

27. 24-methylenelophenol,ferrocytochrome-b5:oxygen oxidoreductase (C-4alpha-methyl-hydroxylating), EC 1.14.18.11
   3 Oxygen + 5 H+ + 6 Ferrocytochrome b5 + 24-Methylenelophenol => 4 H2O + 6 Ferricytochrome b5 + 3beta-Hydroxyergosta-7,24(24(1))-dien-4alpha-carboxylate  (cytoplasm)
   Genes: CNAG_01737

28. 3beta-hydroxyergosta-7,24(24(1))-dien-4alpha-carboxylate:NAD+ 3-oxidoreductase (decarboxylating), EC 1.1.1.418
   NAD+ + 3beta-Hydroxyergosta-7,24(24(1))-dien-4alpha-carboxylate => NADH + Episterone + CO2  (cytoplasm)
   Genes: CNAG_04605

29. (S)-2,3-Epoxysqualene mutase (cyclizing, cycloartenol-forming), EC 5.4.99.8
   (S)-2,3-Epoxysqualene => Cycloartenol  (cytoplasm)
   Genes: CNAG_01129

30. rxn07312, EC 2.1.1.41
   S-Adenosyl-L-methionine + Cycloartenol => S-Adenosyl-L-homocysteine + H+ + 24-Methylidenecycloartanol  (cytoplasm)
   Genes: CNAG_03819
   Note: homology;annotation

31. 24-methylidenecycloartanol,ferrocytochrome-b5:oxygen oxidoreductase (C-4alpha-methyl-hydroxylating), EC 1.14.18.10
   3 Oxygen + 5 H+ + 6 Ferrocytochrome b5 + 24-Methylidenecycloartanol => 4 H2O + 6 Ferricytochrome b5 + 3beta-Hydroxy-4beta,14alpha-dimethyl-9beta,19-cyclo-5alpha-ergost-24(24(1))-en-4alpha-carboxylate  (cytoplasm)
   Genes: CNAG_01737

32. 3beta-hydroxy-4beta,14alpha-dimethyl-9beta,19-cyclo-5alpha-ergost-24(24(1))-en-4alpha-carboxylate:NAD+ 3-oxidoreductase (decarboxylating), EC 1.1.1.418
   NAD+ + 3beta-Hydroxy-4beta,14alpha-dimethyl-9beta,19-cyclo-5alpha-ergost-24(24(1))-en-4alpha-carboxylate => NADH + Cycloeucalenone + CO2  (cytoplasm)
   Genes: CNAG_04605

33. lathosterol,ferrocytochrome b5:oxygen oxidoreductase 5,6-dehydrogenating, EC 1.14.19.20
   Oxygen + Lathosterol + 2 H+ + 2 Ferrocytochrome b5 => 2 H2O + 2 Ferricytochrome b5 + 7-Dehydrocholesterol  (cytoplasm)
   Genes: CNAG_00519
   Note: homology;annotation

34. Cholesterol:NAD+ delta7-oxidoreductase, EC 1.3.1.21
   NADH + H+ + 7-Dehydrocholesterol => NAD+ + Cholesterol  (cytoplasm)
   Genes: CNAG_00117

35. Acyl-CoA:cholesterol O-acyltransferase, EC 2.3.1.26
   Cholesterol + Acyl-CoA => 6 H+ + CoA + Cholesterol ester  (cytoplasm)
   Genes: CNAG_05860
   Note: homology;annotation

36. cholesterol ester acylhydrolase, EC 3.1.1.13
   H2O + Cholesterol ester => Fatty acid + Cholesterol  (cytoplasm)
   Genes: CNAG_02312 or CNAG_00594 or CNAG_04869
   Note: homology;annotation

37. cholesterol:NADP+ delta7-oxidoreductase, EC 1.3.1.21
   NADPH + H+ + 7-Dehydrocholesterol => NADP+ + Cholesterol  (cytoplasm)
   Genes: CNAG_00117

38. delta7-avenasterol,ferrocytochrome b5:oxygen oxidoreductase 5,6-dehydrogenating, EC 1.14.19.20
   Oxygen + 2 H+ + 2 Ferrocytochrome b5 + Delta7-Avenasterol => 2 H2O + 2 Ferricytochrome b5 + 5-Dehydroavenasterol  (cytoplasm)
   Genes: CNAG_00519
   Note: homology;annotation

39. rxn07318, EC 1.3.1.21
   NADPH + H+ + 5-Dehydroavenasterol => NADP+ + Isofucosterol  (cytoplasm)
   Genes: CNAG_00117

40. lathosterol,ferrocytochrome b5:oxygen oxidoreductase 5,6-dehydrogenating, EC 1.14.19.20
   Oxygen + Lathosterol + 2 H+ + 2 Ferrocytochrome b5 => 2 H2O + 2 Ferricytochrome b5 + 7-Dehydrocholesterol  (endoplasmic reticulum)
   Genes: CNAG_00519
   Note: homology;annotation

41. delta7-avenasterol,ferrocytochrome b5:oxygen oxidoreductase 5,6-dehydrogenating, EC 1.14.19.20
   Oxygen + 2 H+ + 2 Ferrocytochrome b5 + Delta7-Avenasterol => 2 H2O + 2 Ferricytochrome b5 + 5-Dehydroavenasterol  (endoplasmic reticulum)
   Genes: CNAG_00519
   Note: homology;annotation

42. rxn07314, EC 1.3.1.70
   NADPH + H+ + 4alpha-Methyl-5alpha-ergosta-8,14,24(28)-trien-3beta-ol => NADP+ + 4alpha-Methylfecosterol  (cytoplasm)
   Genes: CNAG_00117
   Note: homology;annotation

43. rxn07323, EC 1.3.1.21
   NADPH + H+ + 5-Dehydroepisterol => NADP+ + 24-Methylenecholesterol  (cytoplasm)
   Genes: CNAG_00117

44. F00030_er, EC 1.14.14.154
   Oxygen + eburicol => Obtusifoliol + H+ + Formate  (endoplasmic reticulum)
   Genes: CNAG_00040
   Note: ergosterol alternative pathway

45. obtusifoliol,[reduced NADPH---hemoprotein reductase]:oxygen oxidoreductase (14-methyl cleaving), EC 1.14.14.154
   3 Oxygen + Obtusifoliol + 5 H+ + 3 [Reduced NADPH---hemoprotein reductase] => 4 H2O + Formate + 4alpha-Methyl-5alpha-ergosta-8,14,24(28)-trien-3beta-ol + 3 [Oxidized NADPH---hemoprotein reductase]  (endoplasmic reticulum)
   Genes: CNAG_00040
   Note: homology;annotation

46. F00031_er, EC 1.14.14.154
   Oxygen + Obtusifoliol => H+ + Formate + 4alpha-Methylfecosterol  (endoplasmic reticulum)
   Genes: CNAG_00040
   Note: ergosterol alternative pathway

47. F00032_er, EC 1.14.14.154
   Oxygen + 4alpha-Methylfecosterol => H+ + Formate + Fecosterol  (endoplasmic reticulum)
   Genes: CNAG_00040
   Note: ergosterol alternative pathway